A KEGG organism pathway
Organism: Mycobacterium leprae TN (Prokaryotes > Bacteria > Actinomycetota > Mycobacterium)
Genes are placed on KEGG's reference pathway by orthology. The organism may not use every step.
Only part of this genome's gene assignments is listed here.

Reactions
* Palmitoyl-CoA => Hexadecanoic acid. Palmitoyl-CoA + H2O <=> CoA + Hexadecanoic acid (R01274, EC 3.1.2.20). Catalysed by acyl-CoA thioesterase II: tesB (ML1278).
* Octadecanoyl-[acyl-carrier protein] => Oleoyl-[acyl-carrier protein]. Octadecanoyl-[acyl-carrier protein] + 2 Reduced ferredoxin + Oxygen + 2 H+ <=> Oleoyl-[acyl-carrier protein] + 2 Oxidized ferredoxin + 2 H2O (R03370, EC 1.14.19.2). Catalysed by acyl-[acyl-carrier protein] desaturase: desA1 (ML2185); acyl-[acyl-carrier protein] desaturase: desA2 (ML1952).

The pathway described above: Biosynthesis of unsaturated fatty acids - Mycobacterium leprae TN
KEGG pathway mle01040
Class: Metabolism > Lipid metabolism
